Vitamin B6 metabolism - Corynebacterium jeikeium
KEGG pathway cjk00750
Organism: Corynebacterium jeikeium (Prokaryotes > Bacteria > Actinomycetota > Corynebacterium)
Projected from a reference pathway through KEGG orthologs, so not all of it need apply to this organism.
Class: Metabolism > Metabolism of cofactors and vitamins

Reactions
2-Oxo-3-hydroxy-4-phosphobutanoate <=> O-Phospho-4-hydroxy-L-threonine. O-Phospho-4-hydroxy-L-threonine + 2-Oxoglutarate <=> 2-Oxo-3-hydroxy-4-phosphobutanoate + L-Glutamate (R05085, EC 2.6.1.52). Catalysed by phosphoserine aminotransferase: serC (jk0425).
D-Ribose 5-phosphate + D-Glyceraldehyde 3-phosphate + L-Glutamine => Pyridoxal phosphate. D-Ribose 5-phosphate + D-Glyceraldehyde 3-phosphate + L-Glutamine <=> Pyridoxal phosphate + L-Glutamate + 3 H2O + Orthophosphate (R10089, EC 4.3.3.6). Catalysed by pyridoxal 5'-phosphate synthase pdxS subunit: jk1060; pyridoxal 5'-phosphate synthase pdxT subunit: jk1058.
O-Phospho-4-hydroxy-L-threonine => 4-Hydroxy-L-threonine. O-Phospho-4-hydroxy-L-threonine + H2O <=> 4-Hydroxy-L-threonine + Orthophosphate (R05086, EC 4.2.3.1). Catalysed by threonine synthase: thrC (jk1351).

Modules complete in this genome
Pyridoxal phosphate biosynthesis, R5P + glyceraldehyde-3P + glutamine => pyridoxal-P (M00916)
